A KEGG organism pathway
Organism: Hydrocurvibacter mobilis (Prokaryotes > Bacteria > Campylobacterota > Hydrocurvibacte)
Genes are placed on KEGG's reference pathway by orthology. The organism may not use every step.
Only part of this genome's gene assignments is listed here.

Reactions
  D-Mannose 6-phosphate <=> D-Mannose 1-phosphate (R01818, EC 5.4.2.8). Catalysed by phosphomannomutase / phosphoglucomutase: WCX87_02220.
  D-Fructose 1,6-bisphosphate <=> D-Glyceraldehyde 3-phosphate. D-Fructose 1,6-bisphosphate <=> Glycerone phosphate + D-Glyceraldehyde 3-phosphate (R01068, EC 4.1.2.13). Catalysed by fructose-bisphosphate aldolase, class II: fbaA (WCX87_08620).
  D-Fructose 1-phosphate <=> Glycerone phosphate + D-Glyceraldehyde (R02568, EC 4.1.2.13). Catalysed by fructose-bisphosphate aldolase, class II: fbaA.
  2-(alpha-D-Mannosyl)-3-phosphoglycerate => 2-O-(alpha-D-Mannosyl)-D-glycerate. 2-(alpha-D-Mannosyl)-3-phosphoglycerate + H2O <=> 2-O-(alpha-D-Mannosyl)-D-glycerate + Orthophosphate (R05790, EC 3.1.3.70). Catalysed by mannosyl-3-phosphoglycerate phosphatase: WCX87_10205.
  D-Allose 6-phosphate <=> D-Allulose 6-phosphate (R09030, EC 5.3.1.6). Catalysed by ribose 5-phosphate isomerase B: rpiB (WCX87_05340).

Name of this pathway: Fructose and mannose metabolism - Hydrocurvibacter mobilis
KEGG pathway hmz00051
Class: Metabolism > Carbohydrate metabolism
